# Protein modification > lipidation

Organism: Cucumis sativus L.
Source: MapMan bin assignment (PLAZA 5.0)

Protein modification > lipidation > N-terminal myristoylation (1):
CsaV3_1G040640

Protein modification > lipidation > Cys-linked prenylation (4):
- CsaV3_3G042430
- CsaV3_4G003310
- CsaV3_4G030380
- CsaV3_5G026490

Protein modification > lipidation > Cys-linked S-acylation (2):
CsaV3_7G007240, CsaV3_2G003370

Protein modification > lipidation > glycophosphatidylinositol (GPI) anchor addition (17):
- CsaV3_1G002780
- CsaV3_1G018460
- CsaV3_1G028860
- CsaV3_1G033210
- CsaV3_1G037410
- CsaV3_1G042220
- CsaV3_1G042370
- CsaV3_1G045570
- CsaV3_3G000210
- CsaV3_3G010340
- CsaV3_3G032650
- CsaV3_4G022060
- CsaV3_5G003210
- CsaV3_5G027130
- CsaV3_6G002380
- CsaV3_7G001350
- CsaV3_7G026000

Identifier: 18.3
Parent bin: Protein modification
Child terms with annotated genes: Protein modification > lipidation > N-terminal myristoylation (1); Protein modification > lipidation > Cys-linked prenylation (4); Protein modification > lipidation > Cys-linked S-acylation (2); Protein modification > lipidation > glycophosphatidylinositol (GPI) anchor addition (17)
